A KEGG organism pathway
Organism: Larimichthys crocea (large yellow croaker) (Eukaryotes > Animals > Fishes > other Teleostei)
Genes are placed on KEGG's reference pathway by orthology. The organism may not use every step.

[Reactions]
Phenylpyruvate <=> L-Phenylalanine. L-Phenylalanine + 2-Oxoglutarate <=> Phenylpyruvate + L-Glutamate (R00694, EC 2.6.1.1, 2.6.1.5). Catalysed by tyrosine aminotransferase: tat (104938146); aspartate aminotransferase, cytoplasmic: got1 (104929943), 104930034, got1l1 (109137396); aspartate aminotransferase, mitochondrial: got2 (104927268).
3-(4-Hydroxyphenyl)pyruvate <=> L-Tyrosine. L-Tyrosine + 2-Oxoglutarate <=> 3-(4-Hydroxyphenyl)pyruvate + L-Glutamate (R00734, EC 2.6.1.1, 2.6.1.5). Catalysed by tyrosine aminotransferase: tat; aspartate aminotransferase, cytoplasmic: got1, 104930034, got1l1; aspartate aminotransferase, mitochondrial: got2.
L-Phenylalanine => Phenylpyruvate. L-Phenylalanine + H2O + Oxygen <=> Phenylpyruvate + Ammonia + Hydrogen peroxide (R00689, EC 1.4.3.2). Catalysed by L-amino-acid oxidase: 104937478, 104937491, il4i1 (104940603).
L-Phenylalanine => L-Tyrosine. Tetrahydrobiopterin + L-Phenylalanine + Oxygen <=> Dihydrobiopterin + L-Tyrosine + H2O (R01795, EC 1.14.16.1). Catalysed by phenylalanine-4-hydroxylase: pah (104926294).
L-Tyrosine => 3-(4-Hydroxyphenyl)pyruvate. L-Tyrosine + H2O + Oxygen <=> 3-(4-Hydroxyphenyl)pyruvate + Ammonia + Hydrogen peroxide (R00729, EC 1.4.3.2). Catalysed by L-amino-acid oxidase: 104937478, 104937491, il4i1.

Name of this pathway: Phenylalanine, tyrosine and tryptophan biosynthesis - Larimichthys crocea (large yellow croaker)
KEGG pathway lco00400
Class: Metabolism > Amino acid metabolism
